# RNA processing > messenger ribonucleoparticle (mRNP) export > mRNP remodeling > LOS4 helicase-regulatory factor (GLE1)

Organism: Eucalyptus grandis
Source: MapMan bin assignment (PLAZA 5.0)

Genes assigned to this bin (1):
- LOC104433474 (protein GLE1)

Identifier: 16.10.3.2
Parent bin: RNA processing > messenger ribonucleoparticle (mRNP) export > mRNP remodeling
